Tetrahydrofolate biosynthesis in Ectopseudomonas oleovorans

Class: Cofactor biosynthesis. Proteins placed by automatic annotation (unreviewed entries).

Sub-pathway: 2-amino-4-hydroxy-6-hydroxymethyl-7,8-dihydropteridine diphosphate from 7,8-dihydroneopterin triphosphate
Step 3 of 4: dihydroneopterin aldolase (EC 4.1.2.25); 7,8-dihydroneopterin epimerase (EC 5.1.99.8). Genes: folB (DBO86_10235, A0A2S7FQG7)
  7,8-dihydroneopterin = 6-hydroxymethyl-7,8-dihydropterin + glycolaldehyde [RHEA:10540]
  7,8-dihydroneopterin = 7,8-dihydromonapterin [RHEA:45328]

Sub-pathway: 7,8-dihydrofolate from 2-amino-4-hydroxy-6-hydroxymethyl-7,8-dihydropteridine diphosphate and 4-aminobenzoate
Step 1 of 2: dihydropteroate synthase (EC 2.5.1.15). Genes: folP (DBO86_25080, A0A2T5PDX4)
  (7,8-dihydropterin-6-yl)methyl diphosphate + 4-aminobenzoate = 7,8-dihydropteroate + diphosphate [RHEA:19949]
Step 2 of 2: tetrahydrofolate synthase (EC 6.3.2.17); dihydrofolate synthase (EC 6.3.2.12). Genes: DBO86_04405 (A0A2T5PR55)
  (6S)-5,6,7,8-tetrahydrofolyl-(gamma-L-Glu)(n) + L-glutamate + ATP = (6S)-5,6,7,8-tetrahydrofolyl-(gamma-L-Glu)(n+1) + ADP + phosphate + H(+) [RHEA:10580]
  7,8-dihydropteroate + L-glutamate + ATP = 7,8-dihydrofolate + ADP + phosphate + H(+) [RHEA:23584]
  10-formyltetrahydrofolyl-(gamma-L-Glu)(n) + L-glutamate + ATP = 10-formyltetrahydrofolyl-(gamma-L-Glu)(n+1) + ADP + phosphate + H(+) [RHEA:51904]
  (6R)-5,10-methylenetetrahydrofolyl-(gamma-L-Glu)(n) + L-glutamate + ATP = (6R)-5,10-methylenetetrahydrofolyl-(gamma-L-Glu)(n+1) + ADP + phosphate + H(+) [RHEA:51912]

Sub-pathway: 5,6,7,8-tetrahydrofolate from 7,8-dihydrofolate
Step 1 of 1: dihydrofolate reductase (EC 1.5.1.3). Genes: DBO86_08430 (A0AA42Q7R1)
  (6S)-5,6,7,8-tetrahydrofolate + NADP(+) = 7,8-dihydrofolate + NADPH + H(+) [RHEA:15009]

Not placed at a step:
Other members. Genes: folK (DBO86_10230, A0A2S7FQW4), folK (DBO86_11140, A0A2T5PMR5)
